A KEGG organism pathway
Organism: Chloracidobacterium thermophilum (Prokaryotes > Bacteria > Acidobacteriota > Chloracidobacterium)
The steps and any description are KEGG's general ones. This genome's genes are matched to them by orthology.

[Reactions]
- 1D-myo-Inositol 3-phosphate => myo-Inositol. 1D-myo-Inositol 3-phosphate + H2O <=> myo-Inositol + Orthophosphate (R01187, EC 3.1.3.25). Catalysed by myo-inositol-1(or 4)-monophosphatase: Cabther_B0785.
- Inositol 1-phosphate => myo-Inositol. Inositol 1-phosphate + H2O <=> myo-Inositol + Orthophosphate (R01185, EC 3.1.3.25). Catalysed by myo-inositol-1(or 4)-monophosphatase: Cabther_B0785.
- Glycerone phosphate => D-Glyceraldehyde 3-phosphate. D-Glyceraldehyde 3-phosphate <=> Glycerone phosphate (R01015, EC 5.3.1.1). Catalysed by triosephosphate isomerase (TIM): Cabther_A2192.
- myo-Inositol 4-phosphate => myo-Inositol. myo-Inositol 4-phosphate + H2O <=> myo-Inositol + Orthophosphate (R01186, EC 3.1.3.25). Catalysed by myo-inositol-1(or 4)-monophosphatase: Cabther_B0785.
- D-Glucose 6-phosphate <=> 1D-myo-Inositol 3-phosphate (R07324, EC 5.5.1.4). Catalysed by myo-inositol-1-phosphate synthase: Cabther_A0685.

Name of this pathway: Inositol phosphate metabolism - Chloracidobacterium thermophilum
KEGG pathway ctm00562
Class: Metabolism > Carbohydrate metabolism
